One subsystem of AGORA2 Proteus penneri ATCC 35198, a genome-scale metabolic model of Proteus penneri ATCC 35198, version 2.01: 23 reactions and 54 genes.
Reactions are grouped by the subsystem they have in other AGORA2 strains.

- Aminoacetaldehyde + H2O + NAD+ <=> Glycine + 2 H+ + NADH in the cytoplasm. aldehyde dehydrogenase (aminoacetaldehyde, nad[c]) (EC 1.2.1.3), encoded by g.1703.peg.4196 or g.1703.peg.4312. MetaNetX MNXR27865.
- CO2 + NADH + Succinyl-CoA => 2-Oxoglutarate + CoA + NAD+ in the cytoplasm. 2-Oxogluterate synthase (EC 1.2.4.2, 1.8.1.4, 2.3.1.61), encoded by g.1703.peg.3292 or g.1703.peg.3708 or g.1703.peg.3440. MetaNetX MNXR595.
- D-Glyceraldehyde + H+ + NADH <=> Glycerol + NAD+ in the cytoplasm. alcohol dehydrogenase (glycerol) (EC 1.1.1.1), encoded by g.1703.peg.3840 or g.1703.peg.2522 or g.1703.peg.2667. MetaNetX MNXR68334.
- glycerone + Phosphoenolpyruvate => Dihydroxyacetone phosphate + Pyruvate in the cytoplasm. Dihydroxyacetone phosphotransferase (EC 2.7.1.121), encoded by g.1703.peg.2580 or g.1703.peg.2580 or g.1703.peg.2580 or g.1703.peg.2314 or g.1703.peg.2580 or g.1703.peg.2443 or g.1703.peg.2042. MetaNetX MNXR1539.
- Dihydroxyacetone phosphate => methylglyoxal + phosphate in the cytoplasm. Methylglyoxal Synthase (EC 4.2.3.3), encoded by g.1703.peg.3127. Rhea 17940; KEGG R01016; MetaNetX MNXR101551.
- Reduced glutathione + methylglyoxal => (R)-S-lactoylglutathionate(1-) in the cytoplasm. Lactoylglutathione Lyase (EC 4.4.1.5), encoded by g.1703.peg.3208. Rhea 19072; KEGG R02530; MetaNetX MNXR100355.
- H2O + (R)-S-lactoylglutathionate(1-) => Reduced glutathione + H+ + D-lactate in the cytoplasm. Hydroxyacylglutathione Hydrolase (EC 3.1.2.6), encoded by g.1703.peg.1811 or g.1703.peg.1818. Rhea 25248; KEGG R01736; MetaNetX MNXR100353.
- 2 Ferricytochrome c + D-lactate => 2 Ferrocytochrome C + 2 H+ + Pyruvate in the cytoplasm. D-Lactate dehydrogenase irreversible (EC 1.1.2.4, 1.1.2.5), encoded by g.1703.peg.2824 or g.1703.peg.2734 or g.1703.peg.3137 or g.1703.peg.3977 or g.1703.peg.3262. MetaNetX MNXR68632.
- D-lactate + NAD+ <=> H+ + NADH + Pyruvate in the cytoplasm. D-Lactate Dehydrogenase (EC 1.1.1.28), encoded by g.1703.peg.3137 or g.1703.peg.3977 or g.1703.peg.3262 or g.1703.peg.2824 or g.1703.peg.2734 or g.1703.peg.2734 or g.1703.peg.2824 or g.1703.peg.3262 or g.1703.peg.3977 or g.1703.peg.3137. Rhea 16372; KEGG R00704; MetaNetX MNXR101037.
- CoA + Pyruvate => Acetyl-CoA + Formate in the cytoplasm. pyruvate formate lyase (EC 2.3.1.54), encoded by g.1703.peg.3813 or g.1703.peg.4708 or g.1703.peg.3176 or g.1703.peg.2953 or g.1703.peg.2744 or g.1703.peg.3983. MetaNetX MNXR4175.
- Acetaldehyde + CoA + NAD+ <=> Acetyl-CoA + H+ + NADH in the cytoplasm. acetaldehyde dehydrogenase (acetylating) (EC 1.2.1.10), encoded by g.1703.peg.2522 or g.1703.peg.2667. MetaNetX MNXR353.
- Acetyl-CoA + Carboxybiotin-carboxyl-carrier protein => Holocarboxylase (biotin covalent bound to Lys residue of apoC) + Malonyl-CoA in the cytoplasm. Acetyl-CoA:carbon-dioxide ligase (ADP-forming) (EC 6.4.1.2), encoded by (g.1703.peg.2618 or g.1703.peg.2002) and (g.1703.peg.3846 or g.1703.peg.2181 or g.1703.peg.2186 or g.1703.peg.2114 or g.1703.peg.3972). MetaNetX MNXR48676.
- Acetyl-CoA + phosphate <=> Acetyl phosphate + CoA in the cytoplasm. phosphotransacetylase (EC 2.3.1.8), encoded by g.1703.peg.2079 or g.1703.peg.2232 or g.1703.peg.2417. MetaNetX MNXR4502.
- Acetate + ATP <=> Acetyl phosphate + ADP in the cytoplasm. acetate kinase (EC 2.7.2.1), encoded by g.1703.peg.2575. MetaNetX MNXR390.
- Acetyl phosphate + H2O => Acetate + H+ + phosphate in the cytoplasm. acylphosphatase (2) (EC 3.6.1.7), encoded by g.1703.peg.3119. MetaNetX MNXR461.
- Acetate + Diphosphate => Acetyl phosphate + phosphate in the cytoplasm. Pyrophosphate:acetate phosphotransferase, encoded by g.1703.peg.1581 or g.1703.peg.377 or g.1703.peg.1559 or g.1703.peg.1689. MetaNetX MNXR8294.
- H2O + Pyruvate + Ubiquinone-8 => Acetate + CO2 + Ubiquinol-8 in the cytoplasm. pyruvate oxidase (EC 1.2.2.2), encoded by g.1703.peg.777 or g.1703.peg.75. MetaNetX MNXR55841.
- H+ + Pyruvate => Acetaldehyde + CO2 in the cytoplasm. pyruvate decarboxylase (EC 4.1.1.1), encoded by g.1703.peg.3889 or g.1703.peg.3767 or g.1703.peg.3644 or g.1703.peg.3889 or g.1703.peg.3767 or g.1703.peg.3644. MetaNetX MNXR4550.
- D-lactate + Ubiquinone-8 => Pyruvate + Ubiquinol-8 in the cytoplasm. D-lactate dehydrogenase (EC 1.1.2.4), encoded by g.1703.peg.2824 or g.1703.peg.2734 or g.1703.peg.3977 or g.1703.peg.3137 or g.1703.peg.3262. MetaNetX MNXR69308.
- H2O + (S)-lactaldehyde + NAD+ => 2 H+ + L-lactate + NADH in the cytoplasm. Lactaldehyde Dehydrogenase (EC 1.2.1.22), encoded by g.1703.peg.4222. Rhea 14280; KEGG R01446; MetaNetX MNXR101018.
- L-lactate => Acetaldehyde + Formate in the cytoplasm. S lactate acetaldehyde lyase formate forming, encoded by g.1703.peg.2644 or g.1703.peg.1098.
- L-malate + NADP+ => CO2 + NADPH + Pyruvate in the cytoplasm. Malic Enzyme (NADP) (EC 1.1.1.40), encoded by g.1703.peg.4359. Rhea 18256; KEGG R00216; MetaNetX MNXR101443.
- CO2 + H2O + Phosphoenolpyruvate => H+ + Oxaloacetate + phosphate in the cytoplasm. phosphoenolpyruvate carboxylase (EC 4.1.1.31), encoded by g.1703.peg.536 or g.1703.peg.865.

Subsystem: Pyruvate metabolism